Alanine and Aspartate Metabolism in Sinomonas humi MUSC 117
Subsystem of EMBL GEMs Sinomonas humi MUSC 117, a genome-scale metabolic model of Sinomonas humi MUSC 117. It holds 8 reactions and 13 genes.
The model file names no subsystems; reactions are grouped by the subsystem or pathway that their identifiers have in BiGG, VMH, KEGG or MetaCyc, so a group may be only a fragment of its pathway.

1. Alanine racemase, EC 5.1.1.1
   L-Alanine ⇌ D-Alanine  (cytosol)
   Genes: WP_081998247.1

2. D-Amino acid dehydrogenase, EC 1.4.99.1
   D-Alanine + FAD + H2O → FADH2 + Ammonium + Pyruvate  (cytosol)
   Genes: WP_043121770.1

3. L-alanine transaminase, EC 2.6.1.2
   2-Oxoglutarate + L-Alanine ⇌ L-Glutamate + Pyruvate  (cytosol)
   Genes: WP_043119212.1 or WP_043120646.1 or WP_043125272.1

4. Aspartate transaminase, EC 2.6.1.1
   2-Oxoglutarate + L-Aspartate ⇌ L-Glutamate + Oxaloacetate  (cytosol)
   Genes: WP_043119424.1 or WP_043119766.1 or WP_043120742.1 or WP_043125272.1 or WP_052207446.1

5. Aspartate semialdehyde dehydrogenase  irreversible, EC 1.2.1.11
   4-Phospho-L-aspartate + H+ + NADPH → L-Aspartate 4-semialdehyde + NADP+ + Phosphate  (cytosol)
   Genes: WP_081998563.1

6. Asparagine synthase (glutamine-hydrolysing), EC 6.3.5.4
   L-Aspartate + ATP + L-Glutamine + H2O → AMP + L-Asparagine + L-Glutamate + H+ + Diphosphate  (cytosol)
   Genes: WP_043121223.1

7. L-aspartate oxidase, EC 1.4.3.2
   L-Aspartate + H2O + O2 → Hydrogen peroxide + Ammonium + Oxaloacetate  (cytosol)
   Genes: WP_052206854.1

8. L-aspartase, EC 4.3.1.1
   L-Aspartate → Fumarate + Ammonium  (cytosol)
   Genes: WP_081998723.1